Membrane Metabolism in Belnapia rosea CGMCC 1 10758
Subsystem of EMBL GEMs Belnapia rosea CGMCC 1 10758, a genome-scale metabolic model of Belnapia rosea CGMCC 1 10758. It holds 13 reactions and 2 genes.
The model file names no subsystems; reactions are grouped by the subsystem or pathway that their identifiers have in BiGG, VMH, KEGG or MetaCyc, so a group may be only a fragment of its pathway.

- 3 H+ + (S)-Methylmalonyl-CoA + 2 NADPH + Arachidic acid → CO2 + CoA + H2O + 2 NADP+ + Methyl behenic acid in the cytosol. FASm220, encoded by WP_090560638.1.
- 3 H+ + (S)-Methylmalonyl-CoA + 2 NADPH + Methyl behenic acid → CO2 + CoA + H2O + 2 NADP+ + Dimethyl lignoceric acid in the cytosol. FASm240, encoded by WP_090560638.1.
- 3 H+ + (S)-Methylmalonyl-CoA + 2 NADPH + Dimethyl lignoceric acid → CO2 + CoA + H2O + 2 NADP+ + Tri-methyl hexacosanoate in the cytosol. FASm260, encoded by WP_090560638.1.
- 3 H+ + (S)-Methylmalonyl-CoA + 2 NADPH + Tri-methyl hexacosanoate → CO2 + CoA + H2O + 2 NADP+ + Tetra-methyl octacosanoate in the cytosol. FASm280, encoded by WP_090560638.1.
- 2 H+ + 2 Tetra-methyl octacosanoate + Phthiocerol A → 2 H2O + Phthiocerol dimycocerosate A (Mtb) in the cytosol. PDIMAS, encoded by WP_090571190.1.
- 5 L Glutamyl L alanine → L-Alanine + 5-Oxoproline in the cytosol. GGLUCT2, no gene assigned.
- Acyl carrier protein + Arachidyl coenzyme A ⇌ CoA + Eicosanoyl-ACP (n-C20:0) in the cytosol. ARACHTA, no gene assigned.
- 14 H+ + 2 Malonyl-CoA + 2 (S)-Methylmalonyl-CoA + 10 NADPH + Eicosanoyl-ACP (n-C20:0) → 2 CO2 + 4 CoA + 5 H2O + 10 NADP+ + Phthiocerol precursor bound ACP in the cytosol. PREPTHS, no gene assigned.
- H2O + Phthiocerol precursor bound ACP → Acyl carrier protein + H+ + Phthiocerol precursor in the cytosol. PREPHACPH, no gene assigned.
- Acyl carrier protein + Phthiocerol precursor bound coenzyme A ⇌ CoA + Phthiocerol precursor bound ACP in the cytosol. PREPTTA, no gene assigned.
- ATP + CoA + Phthiocerol precursor → AMP + Diphosphate + Phthiocerol precursor bound coenzyme A in the cytosol. FACOALPREPH, encoded by WP_090571190.1.
- H+ + Phthiocerol precursor → CO2 + Phthiodolone in the cytosol. PHTHDLS, no gene assigned.
- S-Adenosyl-L-methionine + NADPH + Phthiodolone → S-Adenosyl-L-homocysteine + NADP+ + Phthiocerol A in the cytosol. PHTHS, no gene assigned.

Genes: WP_090571190.1, WP_090560638.1